D-alanine biosynthesis in Gryllotalpicola protaetiae

Class: Amino-acid biosynthesis. Proteins placed by automatic annotation (unreviewed entries).

Sub-pathway: D-alanine from L-alanine
Step 1 of 1: alanine racemase (EC 5.1.1.1). Genes: alr (D7I44_17235, A0A387BSN4), alr (D7I44_05040, A0A387BT72)
  L-alanine = D-alanine [RHEA:20249]
